Pathway: Pentose and glucuronate interconversions - Semicossyphus pulcher (California sheephead)
KEGG pathway spul00040
Organism: Semicossyphus pulcher (California sheephead) (Eukaryotes > Animals > Fishes > other Teleostei)
The steps and any description are KEGG's general ones. This genome's genes are matched to them by orthology.
Class: Metabolism > Carbohydrate metabolism

Glucuronate pathway (uronate pathway) (module M00014, complete in this genome):
(1) UDP-glucose <=> UDP-glucuronate. UDP-glucose + H2O + 2 NAD+ <=> UDP-glucuronate + 2 NADH + 2 H+ (R00286, EC 1.1.1.22). Catalysed by UDPglucose 6-dehydrogenase: ugdh (138594859).
(2) UDP-glucuronate <=> beta-D-Glucuronoside. UDP-glucuronate + ROH <=> UDP + beta-D-Glucuronoside (R01383, EC 2.4.1.17). Catalysed by glucuronosyltransferase: 138592120, 138596194, 138596537, 138596579, 138612453.
(3) beta-D-Glucuronoside => D-Glucuronate. H2O + beta-D-Glucuronoside <=> D-Glucuronate + Alcohol (R01478, EC 3.2.1.31). Catalysed by beta-glucuronidase: gusb (138605075); klotho: kl (138602655).
(4) D-Glucuronate <=> L-Gulonate. L-Gulonate + NADP+ <=> D-Glucuronate + NADPH + H+ (R01481, EC 1.1.1.2). Catalysed by alcohol dehydrogenase (NADP+): akr1a1b (138607073), akr1a1a (138610269).
(5) L-Gulonate <=> 3-Dehydro-L-gulonate. L-Gulonate + NAD+ <=> 3-Dehydro-L-gulonate + NADH + H+ (R02640, EC 1.1.1.45). Catalysed by L-gulonate 3-dehydrogenase: cryl1 (138592504).
(6) 3-Dehydro-L-gulonate <=> L-Xylulose. Reaction R01905. No gene is listed for this step.
(7) L-Xylulose <=> Xylitol. Xylitol + NADP+ <=> L-Xylulose + NADPH + H+ (R01904, EC 1.1.1.10). Catalysed by L-xylulose reductase: dcxr (138593880).
(8) Xylitol <=> D-Xylulose. Xylitol + NAD+ <=> D-Xylulose + NADH + H+ (R01896, EC 1.1.1.14). Catalysed by L-iditol 2-dehydrogenase: 138585082, sord (138595558).
(9) D-Xylulose <=> D-Xylulose 5-phosphate. ATP + D-Xylulose <=> ADP + D-Xylulose 5-phosphate (R01639, EC 2.7.1.17). Catalysed by xylulokinase: xylb (138596022).

Further reactions:
  D-Glucose 1-phosphate => UDP-glucose. UTP + D-Glucose 1-phosphate <=> Diphosphate + UDP-glucose (R00289, EC 2.7.7.9). Catalysed by UTP--glucose-1-phosphate uridylyltransferase: ugp2b (138588258), 138595389.
  D-Glucuronate <=> D-Glucuronate 1-phosphate. ATP + D-Glucuronate <=> ADP + D-Glucuronate 1-phosphate (R01476, EC 2.7.1.43). Catalysed by glucuronokinase: gkup (138604674).
  Xylitol <=> D-Xylose. Xylitol + NADP+ <=> D-Xylose + NADPH + H+ (R01431, EC 1.1.1.21). Catalysed by aldehyde reductase: 138599783.
  D-Ribulose 5-phosphate <=> D-Xylulose 5-phosphate (R01529, EC 5.1.3.1). Catalysed by ribulose-phosphate 3-epimerase: rpe (138592460).
  D-Ribulose <=> D-Ribulose 5-phosphate. ATP + D-Ribulose <=> ADP + D-Ribulose 5-phosphate (R01526, EC 2.7.1.47). Catalysed by D-ribulokinase: fggy (138611815).
  L-Arabitol <=> L-Arabinose. L-Arabitol + NAD+ <=> L-Arabinose + NADH + H+ (R01758, EC 1.1.1.21). Catalysed by aldehyde reductase: 138599783.
  L-Arabitol <=> L-Arabinose. L-Arabitol + NADP+ <=> L-Arabinose + NADPH + H+ (R01759, EC 1.1.1.21). Catalysed by aldehyde reductase: 138599783.
  D-Ribitol 5-phosphate <=> CDP-ribitol. CTP + D-Ribitol 5-phosphate <=> Diphosphate + CDP-ribitol (R02921, EC 2.7.7.40). Catalysed by D-ribitol-5-phosphate cytidylyltransferase: crppa (138584542).

Modules complete in this genome:
  Glucuronate pathway (uronate pathway) (M00014)
